DUMP biosynthesis in Natronorubrum daqingense

Class: Pyrimidine metabolism. Proteins placed by automatic annotation (unreviewed entries).

Sub-pathway: dUMP from dCTP (dUTP route)
Step 1 of 2: dCTP deaminase (EC 3.5.4.13). Genes: dcd (SAMN05421809_0327, A0A1N6Y5Q4)
  dCTP + H2O + H(+) = dUTP + NH4(+) [RHEA:22680]
